7,8-dihydroneopterin triphosphate biosynthesis in Roseateles chitinivorans

Class: Cofactor biosynthesis. Proteins placed by automatic annotation (unreviewed entries).

Sub-pathway: 7,8-dihydroneopterin triphosphate from GTP
Step 1 of 1: GTP cyclohydrolase I (EC 3.5.4.16). Genes: CS062_02220 (A0A2G9CEA5)
  GTP + H2O = 7,8-dihydroneopterin 3'-triphosphate + formate + H(+) [RHEA:17473]
